L-serine biosynthesis in Mycolicibacterium pulveris

Class: Amino-acid biosynthesis. Proteins placed by automatic annotation (unreviewed entries).

Sub-pathway: L-serine from 3-phospho-D-glycerate
Step 1 of 3: phosphoglycerate dehydrogenase (EC 1.1.1.95); 2-oxoglutarate reductase (EC 1.1.1.399). Genes: serA (MPUL_04390, A0A7I7UEM3)
  (2R)-3-phosphoglycerate + NAD(+) = 3-phosphooxypyruvate + NADH + H(+) [RHEA:12641]
  (R)-2-hydroxyglutarate + NAD(+) = 2-oxoglutarate + NADH + H(+) [RHEA:49612]
Step 2 of 3: phosphoserine transaminase (EC 2.6.1.52). Genes: serC (MPUL_30960, A0A7I7UKB5)
  O-phospho-L-serine + 2-oxoglutarate = 3-phosphooxypyruvate + L-glutamate [RHEA:14329]
  4-(phosphooxy)-L-threonine + 2-oxoglutarate = (R)-3-hydroxy-2-oxo-4-phosphooxybutanoate + L-glutamate [RHEA:16573]
Step 3 of 3: phosphoserine phosphatase (EC 3.1.3.3). Genes: serB (MPUL_05000, A0A7I7UDG9)
  O-phospho-D-serine + H2O = D-serine + phosphate [RHEA:24873]
  O-phospho-L-serine + H2O = L-serine + phosphate [RHEA:21208]
